Protein modification > phosphorylation > TKL protein kinase superfamily > URK kinase families > protein kinase (URK-1)
Brassica napus, MapMan bin assignment (PLAZA 5.0)

Identifier: 18.4.1.29.1
Parent bin: Protein modification > phosphorylation > TKL protein kinase superfamily > URK kinase families

Genes assigned to this bin (4):
A05p30300, A06p03740, C05p45850, C06p04410
